Organism: Latilactobacillus sakei subsp. sakei 23K. Proteins placed by automatic annotation (unreviewed entries).

Member: maltose epimerase (EC 5.1.3.21). Genes: galM (LCA_0767, Q38XK9)
  alpha-maltose = beta-maltose [RHEA:21228]

Pathway: hexose metabolism (carbohydrate metabolism) in Latilactobacillus sakei subsp. sakei 23K.
